Target: Srpx2
Organism: Rattus norvegicus (translated from human by orthology)
Evidence: text mining, prediction, high-throughput screens or automatic expansion of pathway diagrams; not curated as such by hand
Identifier: B5DF94
Protein name: Sushi repeat-containing protein SRPX2

Text-mined or predicted regulation:
Transcription factors without a cited paper, each regulates transcription of Srpx2: A0A8I5ZMQ8, Esr1, Foxp1, Hnf4a [PAZAR, DoRothEA confidence D]